# Cell cycle organisation > mitosis and meiosis > metaphase to anaphase transition

Organism: Marchantia polymorpha
Source: MapMan bin assignment (PLAZA 5.0)

Cell cycle organisation > mitosis and meiosis > metaphase to anaphase transition > Anaphase-Promoting Complex/Cyclosome (APC/C)-dependent ubiquitination (16):
Mapoly0055s0064, Mapoly0033s0088, Mapoly0106s0034, Mapoly0024s0107, Mapoly0055s0063, Mapoly0005s0010, Mapoly0007s0003, Mapoly0003s0303, Mapoly0089s0046, Mapoly0038s0098, Mapoly0145s0019, Mapoly0091s0003, Mapoly0122s0055, Mapoly0044s0071, Mapoly0073s0077, Mapoly0007s0190

Identifier: 13.3.3
Parent bin: Cell cycle organisation > mitosis and meiosis
Child terms with annotated genes: Cell cycle organisation > mitosis and meiosis > metaphase to anaphase transition > Anaphase-Promoting Complex/Cyclosome (APC/C)-dependent ubiquitination (16)
